One subsystem of Gut microbiome atlas model msp_1142, a genome-scale metabolic model of unclassified Atopobiaceae (metagenomic species pangenome msp_1142): 7 reactions.
The model file names no subsystems; reactions are grouped by the subsystem or pathway that their identifiers have in BiGG, VMH, KEGG or MetaCyc, so a group may be only a fragment of its pathway.

reaction | equation | compartment | EC | gene rule | PMID
Prephenate:NAD+ oxidoreductase(decarboxylating) | NAD + Prephenate → NADH + CO2 + p-hydroxyphenylpyruvate | cytosol | 1.3.1.12, 1.3.1.43, 1.3.1.52 | - | -
Phosphoenolpyruvate:D-erythrose-4-phosphate | H2O + Phosphoenolpyruvate + D-Erythrose4-phosphate → Phosphate + H+ + DAHP | cytosol | 2.5.1.54, 4.1.2.15 | - | -
2-Dehydro-3-deoxy-D-arabino-heptonate 7-phosphate phosphate-lyase | DAHP → Phosphate + H+ + 5-Dehydroquinate | cytosol | 4.2.3.4, 4.6.1.3 | - | -
3-Dehydroquinate hydro-lyase | 5-Dehydroquinate → H2O + 3-Dehydroshikimate | cytosol | 4.2.1.10 | - | -
ATP:shikimate 3-phosphotransferase | ATP + Shikimate → ADP + 3-phosphoshikimate | cytosol | 2.7.1.71 | - | -
Phosphoenolpyruvate:3-phosphoshikimate | Phosphoenolpyruvate + 3-phosphoshikimate ⇌ Phosphate + H+ + 5-O--1-Carboxyvinyl-3-phosphoshikimate | cytosol | 2.5.1.19 | - | -
5-O-(1-Carboxyvinyl)-3-phosphoshikimate phosphate-lyase | 5-O--1-Carboxyvinyl-3-phosphoshikimate → Phosphate + H+ + Chorismate | cytosol | 4.2.3.5 | - | -

Subsystem: Phenylalanine, tyrosine and tryptophan biosynthesis